MapMan bin: RNA biosynthesis > RNA polymerase II-dependent transcription > upstream transcription pausing
Species: Brachypodium distachyon
Database: MapMan bin assignment (PLAZA 5.0)
Identifier: 15.3.7
Parent bin: RNA biosynthesis > RNA polymerase II-dependent transcription
Child terms with annotated genes: RNA biosynthesis > RNA polymerase II-dependent transcription > upstream transcription pausing > regulatory protein (BDR) (1)

RNA biosynthesis > RNA polymerase II-dependent transcription > upstream transcription pausing > regulatory protein (BDR) (1):
- LOC100836963 (death-inducer obliterator 1)
